Organism: Triticum turgidum
Source: MapMan bin assignment (PLAZA 5.0)

A-class (20):
TRITD1Av1G210710 TRITD1Bv1G213650 TRITD2Av1G045470 TRITD2Bv1G058510 TRITD3Av1G165800 TRITD3Av1G226330 TRITD3Bv1G170990 TRITD3Bv1G206370 TRITD4Av1G216410 TRITD5Av1G128730 TRITD5Av1G234900 TRITD5Bv1G107330 TRITD5Bv1G169560 TRITD5Bv1G234330 TRITD5Bv1G244010 TRITD7Av1G099670 TRITD7Av1G190350 TRITD7Bv1G072950 TRITD7Bv1G153840 TRITD7Bv1G161340

B-class (7):
TRITD2Av1G202260, TRITD2Bv1G165600, TRITD3Av1G270210, TRITD3Bv1G264220, TRITD6Av1G126220, TRITD6Bv1G111540, TRITD7Bv1G180720

C-class (3):
TRITD3Av1G241230, TRITD4Av1G227330, TRITD4Bv1G178720

D-class (9):
TRITD1Av1G003720, TRITD1Bv1G003430, TRITD2Av1G190220, TRITD2Bv1G155960, TRITD3Av1G015060, TRITD3Av1G015070, TRITD3Av1G126110, TRITD3Bv1G019050, TRITD3Bv1G114500

E-class (5):
TRITD1Av1G176720, TRITD1Bv1G162990, TRITD3Av1G216160, TRITD5Av1G232100, TRITD5Bv1G231340

F-class (6):
TRITD1Av1G085470, TRITD4Av1G201110, TRITD1Bv1G086740, TRITD4Bv1G160170, TRITD5Av1G006430, TRITD7Bv1G187700

G-class (10):
TRITD1Av1G196880, TRITD1Av1G204010, TRITD1Bv1G186660, TRITD1Bv1G198170, TRITD3Av1G063390, TRITD3Av1G166690, TRITD3Av1G187970, TRITD3Bv1G069300, TRITD3Bv1G145000, TRITD3Bv1G171230

H-class (2):
TRITD2Av1G112560 TRITD2Bv1G113900

MapMan bin: Vesicle trafficking > post-Golgi trafficking > vesicle tethering > RAB-GTPase activities
Identifier: 22.3.4.1
Parent bin: Vesicle trafficking > post-Golgi trafficking > vesicle tethering
Child terms with annotated genes: Vesicle trafficking > post-Golgi trafficking > vesicle tethering > RAB-GTPase activities > A-class RAB GTPase (20); Vesicle trafficking > post-Golgi trafficking > vesicle tethering > RAB-GTPase activities > B-class RAB GTPase (7); Vesicle trafficking > post-Golgi trafficking > vesicle tethering > RAB-GTPase activities > C-class RAB GTPase (3); Vesicle trafficking > post-Golgi trafficking > vesicle tethering > RAB-GTPase activities > D-class RAB GTPase (9); Vesicle trafficking > post-Golgi trafficking > vesicle tethering > RAB-GTPase activities > E-class RAB GTPase (5); Vesicle trafficking > post-Golgi trafficking > vesicle tethering > RAB-GTPase activities > F-class RAB GTPase (6); Vesicle trafficking > post-Golgi trafficking > vesicle tethering > RAB-GTPase activities > G-class RAB GTPase (10); Vesicle trafficking > post-Golgi trafficking > vesicle tethering > RAB-GTPase activities > H-class RAB GTPase (2)
